Pyridoxine 5'-phosphate biosynthesis in Hydrogenobacter thermophilus TK-6

Class: Cofactor biosynthesis. Proteins placed by automatic annotation (unreviewed entries).

Sub-pathway: pyridoxine 5'-phosphate from D-erythrose 4-phosphate
Step 5 of 5: pyridoxine 5'-phosphate synthase (EC 2.6.99.2). Genes: pdxJ (HTH_0273, D3DFY8)
  3-amino-2-oxopropyl phosphate + 1-deoxy-D-xylulose 5-phosphate = pyridoxine 5'-phosphate + phosphate + 2 H2O + H(+) [RHEA:15265]
